Glycerophospholipid metabolism in Tumebacillus flagellatus

Class: Membrane lipid metabolism. Proteins placed by automatic annotation (unreviewed entries).

Member: glycerol-3-phosphate dehydrogenase [NAD(P)(+)] (EC 1.1.1.94); glycerol-3-phosphate dehydrogenase (NAD(+)) (EC 1.1.1.8). Genes: gpsA (EL26_08490, A0A074MCT2)
  sn-glycerol 3-phosphate + NAD(+) = dihydroxyacetone phosphate + NADH + H(+) [RHEA:11092]
  sn-glycerol 3-phosphate + NADP(+) = dihydroxyacetone phosphate + NADPH + H(+) [RHEA:11096]
Member: heptaprenylglyceryl phosphate synthase (EC 2.5.1.n9). Genes: pcrB (EL26_18670, A0A074M778)
  sn-glycerol 1-phosphate + all-trans-heptaprenyl diphosphate = 3-heptaprenyl-sn-glycero-1-phosphate + diphosphate [RHEA:33495]
